Tetrahydrofolate interconversion in Natrinema longum

Class: One-carbon metabolism. Proteins placed by automatic annotation (unreviewed entries).

Member: glycine hydroxymethyltransferase (EC 2.1.2.1). Genes: glyA (J0X27_02700, A0A8A2UAP4)
  (6R)-5,10-methylene-5,6,7,8-tetrahydrofolate + glycine + H2O = (6S)-5,6,7,8-tetrahydrofolate + L-serine [RHEA:15481]
Member: methylenetetrahydrofolate dehydrogenase (NADP(+)) (EC 1.5.1.5); methenyltetrahydrofolate cyclohydrolase (EC 3.5.4.9). Genes: folD (J0X27_02690, A0A8A2UAY7)
  (6R)-5,10-methylene-5,6,7,8-tetrahydrofolate + NADP(+) = (6R)-5,10-methenyltetrahydrofolate + NADPH [RHEA:22812]
  (6R)-5,10-methenyltetrahydrofolate + H2O = (6R)-10-formyltetrahydrofolate + H(+) [RHEA:23700]
